# Cucsa.159750 targets (part 2 of 3)

Organism: Cucumis sativus
Source: PlantRegMap
Method: promoter scan with the factor's binding motif, no further support

Genes with the motif in their promoter, continued:
Cucsa.126610, Cucsa.126670, Cucsa.126700, Cucsa.126710, Cucsa.126720, Cucsa.126730, Cucsa.126760, Cucsa.126770, Cucsa.126810, Cucsa.126820, Cucsa.126840, Cucsa.126860, Cucsa.126890, Cucsa.126940, Cucsa.126990, Cucsa.127000, Cucsa.127090, Cucsa.127120, Cucsa.127370, Cucsa.127390, Cucsa.127420, Cucsa.127460, Cucsa.127470, Cucsa.127480, Cucsa.127570,
Cucsa.127630, Cucsa.127830, Cucsa.127860, Cucsa.127910, Cucsa.127940, Cucsa.127960, Cucsa.127970, Cucsa.128010, Cucsa.128050, Cucsa.128070, Cucsa.128220, Cucsa.128230, Cucsa.128260, Cucsa.128300, Cucsa.128310, Cucsa.128380, Cucsa.128420, Cucsa.128430, Cucsa.128450, Cucsa.128470, Cucsa.128550, Cucsa.128620, Cucsa.128890, Cucsa.128910, Cucsa.129090,
Cucsa.129110, Cucsa.129320, Cucsa.129360, Cucsa.129400, Cucsa.129410, Cucsa.129470, Cucsa.129500, Cucsa.129550, Cucsa.129580, Cucsa.129720, Cucsa.129750, Cucsa.130010, Cucsa.130030, Cucsa.130050, Cucsa.130060, Cucsa.130100, Cucsa.130120, Cucsa.130170, Cucsa.130230, Cucsa.130260, Cucsa.130310, Cucsa.130320, Cucsa.130330, Cucsa.130350, Cucsa.130360,
Cucsa.130370, Cucsa.130410, Cucsa.130460, Cucsa.130480, Cucsa.130530, Cucsa.130540, Cucsa.130550, Cucsa.130640, Cucsa.130650, Cucsa.130660, Cucsa.130700, Cucsa.130770, Cucsa.130800, Cucsa.130820, Cucsa.131250, Cucsa.131670, Cucsa.131940, Cucsa.131960, Cucsa.131990, Cucsa.132030, Cucsa.132100, Cucsa.132140, Cucsa.132160, Cucsa.132170, Cucsa.132180,
Cucsa.132220, Cucsa.132230, Cucsa.132260, Cucsa.132290, Cucsa.132320, Cucsa.132340, Cucsa.132360, Cucsa.132390, Cucsa.132420, Cucsa.132430, Cucsa.132470, Cucsa.132490, Cucsa.132500, Cucsa.132510, Cucsa.132530, Cucsa.132540, Cucsa.132640, Cucsa.132650, Cucsa.132660, Cucsa.132680, Cucsa.132690, Cucsa.132710, Cucsa.132720, Cucsa.132730, Cucsa.132740,
Cucsa.132770, Cucsa.132780, Cucsa.132810, Cucsa.132840, Cucsa.132850, Cucsa.132870, Cucsa.132930, Cucsa.132970, Cucsa.132980, Cucsa.133030, Cucsa.133040, Cucsa.133060, Cucsa.133080, Cucsa.133090, Cucsa.133120, Cucsa.133190, Cucsa.133230, Cucsa.133270, Cucsa.133290, Cucsa.133330, Cucsa.133360, Cucsa.133370, Cucsa.133410, Cucsa.133420, Cucsa.133430,
Cucsa.133440, Cucsa.133450, Cucsa.133480, Cucsa.133520, Cucsa.133540, Cucsa.133550, Cucsa.133560, Cucsa.133650, Cucsa.133670, Cucsa.134370, Cucsa.134380, Cucsa.134390, Cucsa.134450, Cucsa.134460, Cucsa.134530, Cucsa.134550, Cucsa.134560, Cucsa.134600, Cucsa.134680, Cucsa.134730, Cucsa.134750, Cucsa.134760, Cucsa.134770, Cucsa.134800, Cucsa.134870,
Cucsa.134880, Cucsa.135130, Cucsa.135180, Cucsa.135210, Cucsa.135230, Cucsa.135250, Cucsa.135270, Cucsa.135280, Cucsa.135300, Cucsa.135320, Cucsa.135350, Cucsa.135360, Cucsa.135370, Cucsa.135380, Cucsa.135410, Cucsa.135430, Cucsa.135440, Cucsa.135450, Cucsa.135490, Cucsa.135530, Cucsa.135560, Cucsa.135580, Cucsa.135590, Cucsa.135600, Cucsa.135610,
Cucsa.135630, Cucsa.135660, Cucsa.135670, Cucsa.135720, Cucsa.135760, Cucsa.135780, Cucsa.135850, Cucsa.135910, Cucsa.135960, Cucsa.135970, Cucsa.136020, Cucsa.136030, Cucsa.136040, Cucsa.136050, Cucsa.136090, Cucsa.136120, Cucsa.136130, Cucsa.136180, Cucsa.136190, Cucsa.136210, Cucsa.136260, Cucsa.136280, Cucsa.136300, Cucsa.136310, Cucsa.136340,
Cucsa.136350, Cucsa.136370, Cucsa.136410, Cucsa.136420, Cucsa.136540, Cucsa.136580, Cucsa.136660, Cucsa.136700, Cucsa.136710, Cucsa.136720, Cucsa.136740, Cucsa.136750, Cucsa.136760, Cucsa.136770, Cucsa.136800, Cucsa.137030, Cucsa.137050, Cucsa.137330, Cucsa.137450, Cucsa.137510, Cucsa.137540, Cucsa.137550, Cucsa.137590, Cucsa.137600, Cucsa.137610,
Cucsa.137650, Cucsa.137740, Cucsa.138410, Cucsa.138430, Cucsa.138450, Cucsa.138670, Cucsa.138740, Cucsa.138750, Cucsa.138770, Cucsa.138790, Cucsa.138810, Cucsa.138820, Cucsa.138830, Cucsa.138890, Cucsa.138910, Cucsa.138920, Cucsa.138970, Cucsa.138980, Cucsa.139030, Cucsa.139090, Cucsa.139120, Cucsa.139150, Cucsa.139170, Cucsa.139260, Cucsa.139280,
Cucsa.139310, Cucsa.139330, Cucsa.139340, Cucsa.139350, Cucsa.139360, Cucsa.139380, Cucsa.139400, Cucsa.139410, Cucsa.139430, Cucsa.139480, Cucsa.139490, Cucsa.139560, Cucsa.139610, Cucsa.139640, Cucsa.139660, Cucsa.139690, Cucsa.139750, Cucsa.139820, Cucsa.140240, Cucsa.140270, Cucsa.140280, Cucsa.140330, Cucsa.140350, Cucsa.140360, Cucsa.140450,
Cucsa.140470, Cucsa.140560, Cucsa.140680, Cucsa.140690, Cucsa.140700, Cucsa.140720, Cucsa.141600, Cucsa.141640, Cucsa.141650, Cucsa.141770, Cucsa.141780, Cucsa.141800, Cucsa.141810, Cucsa.141870, Cucsa.141940, Cucsa.141970, Cucsa.141980, Cucsa.142010, Cucsa.142030, Cucsa.142060, Cucsa.142170, Cucsa.142200, Cucsa.142210, Cucsa.142230, Cucsa.142280,
Cucsa.142290, Cucsa.142300, Cucsa.142360, Cucsa.142370, Cucsa.142390, Cucsa.142480, Cucsa.142490, Cucsa.142500, Cucsa.142510, Cucsa.142520, Cucsa.142540, Cucsa.142590, Cucsa.142650, Cucsa.142670, Cucsa.142680, Cucsa.142710, Cucsa.142720, Cucsa.142730, Cucsa.142750, Cucsa.142760, Cucsa.142780, Cucsa.142840, Cucsa.142880, Cucsa.142890, Cucsa.142920,
Cucsa.142930, Cucsa.142990, Cucsa.143000, Cucsa.143020, Cucsa.143080, Cucsa.143100, Cucsa.143150, Cucsa.143270, Cucsa.143280, Cucsa.143340, Cucsa.143370, Cucsa.143410, Cucsa.143450, Cucsa.143470, Cucsa.143480, Cucsa.143700, Cucsa.143740, Cucsa.143770, Cucsa.143850, Cucsa.143870, Cucsa.143930, Cucsa.143940, Cucsa.143950, Cucsa.143960, Cucsa.143970,
Cucsa.143990, Cucsa.144040, Cucsa.144070, Cucsa.144080, Cucsa.144120, Cucsa.144220, Cucsa.144240, Cucsa.144260, Cucsa.144330, Cucsa.144360, Cucsa.144430, Cucsa.144450, Cucsa.144650, Cucsa.144850, Cucsa.145050, Cucsa.145060, Cucsa.145070, Cucsa.145090, Cucsa.145100, Cucsa.145320, Cucsa.146550, Cucsa.146590, Cucsa.146600, Cucsa.146660, Cucsa.146720,
Cucsa.146730, Cucsa.146880, Cucsa.146900, Cucsa.146930, Cucsa.146950, Cucsa.146960, Cucsa.146980, Cucsa.146990, Cucsa.147000, Cucsa.147010, Cucsa.147040, Cucsa.147060, Cucsa.147070, Cucsa.147080, Cucsa.147120, Cucsa.147340, Cucsa.147550, Cucsa.147590, Cucsa.147610, Cucsa.147620, Cucsa.147730, Cucsa.147760, Cucsa.147820, Cucsa.147890, Cucsa.147940,
Cucsa.147970, Cucsa.148030, Cucsa.148040, Cucsa.148050, Cucsa.148070, Cucsa.148100, Cucsa.148130, Cucsa.148190, Cucsa.148210, Cucsa.148330, Cucsa.148360, Cucsa.148410, Cucsa.148450, Cucsa.148470, Cucsa.148510, Cucsa.148520, Cucsa.148540, Cucsa.148560, Cucsa.148570, Cucsa.148580, Cucsa.148640, Cucsa.148650, Cucsa.148660, Cucsa.148720, Cucsa.148740,
Cucsa.148810, Cucsa.148840, Cucsa.148880, Cucsa.149130, Cucsa.149150, Cucsa.149190, Cucsa.149220, Cucsa.149280, Cucsa.149310, Cucsa.149350, Cucsa.149450, Cucsa.149520, Cucsa.149530, Cucsa.149590, Cucsa.149700, Cucsa.149730, Cucsa.149770, Cucsa.149780, Cucsa.149830, Cucsa.149880, Cucsa.149890, Cucsa.149910, Cucsa.149930, Cucsa.149940, Cucsa.149960,
Cucsa.149990, Cucsa.150040, Cucsa.150070, Cucsa.150080, Cucsa.150100, Cucsa.150150, Cucsa.150170, Cucsa.150180, Cucsa.150240, Cucsa.150250, Cucsa.150270, Cucsa.150740, Cucsa.150940, Cucsa.151330, Cucsa.151390, Cucsa.151620, Cucsa.151630, Cucsa.151640, Cucsa.151680, Cucsa.151770, Cucsa.151780, Cucsa.151790, Cucsa.151820, Cucsa.151840, Cucsa.151850,
Cucsa.151920, Cucsa.151930, Cucsa.151960, Cucsa.152080, Cucsa.152110, Cucsa.152130, Cucsa.152170, Cucsa.152370, Cucsa.152600, Cucsa.152630, Cucsa.152640, Cucsa.152730, Cucsa.152740, Cucsa.152750, Cucsa.152760, Cucsa.152780, Cucsa.152840, Cucsa.152850, Cucsa.152910, Cucsa.152920, Cucsa.152940, Cucsa.153050, Cucsa.153070, Cucsa.153100, Cucsa.153120,
Cucsa.153130, Cucsa.153180, Cucsa.153200, Cucsa.153220, Cucsa.153230, Cucsa.153260, Cucsa.153290, Cucsa.153300, Cucsa.153310, Cucsa.153350, Cucsa.153370, Cucsa.153380, Cucsa.153430, Cucsa.153520, Cucsa.153610, Cucsa.153620, Cucsa.153870, Cucsa.154470, Cucsa.154480, Cucsa.154500, Cucsa.154520, Cucsa.154540, Cucsa.154570, Cucsa.155000, Cucsa.155220,
Cucsa.155270, Cucsa.155280, Cucsa.155300, Cucsa.155380, Cucsa.155400, Cucsa.155420, Cucsa.155440, Cucsa.155930, Cucsa.155950, Cucsa.155970, Cucsa.155980, Cucsa.156040, Cucsa.156070, Cucsa.156100, Cucsa.156140, Cucsa.156170, Cucsa.156200, Cucsa.156230, Cucsa.156280, Cucsa.156300, Cucsa.156360, Cucsa.156380, Cucsa.156390, Cucsa.156410, Cucsa.156850,
Cucsa.156870, Cucsa.156890, Cucsa.156910, Cucsa.156970, Cucsa.157020, Cucsa.157030, Cucsa.157050, Cucsa.157160, Cucsa.157170, Cucsa.157260, Cucsa.157270, Cucsa.157300, Cucsa.157370, Cucsa.157380, Cucsa.157410, Cucsa.157450, Cucsa.157480, Cucsa.157820, Cucsa.157830, Cucsa.157870, Cucsa.157920, Cucsa.158000, Cucsa.158040, Cucsa.158050, Cucsa.158100,
Cucsa.158170, Cucsa.158230, Cucsa.158240, Cucsa.158270, Cucsa.158280, Cucsa.158300, Cucsa.158320, Cucsa.158370, Cucsa.158380, Cucsa.158390, Cucsa.158400, Cucsa.158420, Cucsa.158440, Cucsa.158480, Cucsa.158530, Cucsa.158550, Cucsa.158560, Cucsa.158590, Cucsa.158640, Cucsa.158670, Cucsa.158700, Cucsa.158790, Cucsa.158880, Cucsa.158920, Cucsa.158990,
Cucsa.159040, Cucsa.159060, Cucsa.159100, Cucsa.159350, Cucsa.159600, Cucsa.159670, Cucsa.159710, Cucsa.159750, Cucsa.159770, Cucsa.159790, Cucsa.159810, Cucsa.159820, Cucsa.159850, Cucsa.159960, Cucsa.159990, Cucsa.160010, Cucsa.160030, Cucsa.160080, Cucsa.160110, Cucsa.160140, Cucsa.160160, Cucsa.160170, Cucsa.160210, Cucsa.160250, Cucsa.160260,
Cucsa.160300, Cucsa.160360, Cucsa.160370, Cucsa.160390, Cucsa.160410, Cucsa.160430, Cucsa.160450, Cucsa.160480, Cucsa.160500, Cucsa.160510, Cucsa.160540, Cucsa.160630, Cucsa.160670, Cucsa.160680, Cucsa.160740, Cucsa.160760, Cucsa.160800, Cucsa.160840, Cucsa.160850, Cucsa.160860, Cucsa.160870, Cucsa.160890, Cucsa.160920, Cucsa.160930, Cucsa.160940,
Cucsa.160970, Cucsa.160990, Cucsa.161040, Cucsa.161140, Cucsa.161160, Cucsa.161200, Cucsa.161240, Cucsa.161280, Cucsa.161300, Cucsa.161340, Cucsa.161380, Cucsa.161410, Cucsa.161430, Cucsa.161450, Cucsa.161510, Cucsa.161530, Cucsa.161540, Cucsa.161550, Cucsa.161610, Cucsa.161620, Cucsa.161640, Cucsa.161700, Cucsa.161710, Cucsa.161760, Cucsa.161840,
Cucsa.161850, Cucsa.161860, Cucsa.161870, Cucsa.161900, Cucsa.161970, Cucsa.161980, Cucsa.162020, Cucsa.162080, Cucsa.162090, Cucsa.162150, Cucsa.162190, Cucsa.162230, Cucsa.162360, Cucsa.162370, Cucsa.162380, Cucsa.162410, Cucsa.162480, Cucsa.162510, Cucsa.162530, Cucsa.162550, Cucsa.162560, Cucsa.162640, Cucsa.162650, Cucsa.162670, Cucsa.162680,
Cucsa.162710, Cucsa.162760, Cucsa.162780, Cucsa.162790, Cucsa.162820, Cucsa.162840, Cucsa.162850, Cucsa.162860, Cucsa.162870, Cucsa.162930, Cucsa.162950, Cucsa.162970, Cucsa.163010, Cucsa.163040, Cucsa.163080, Cucsa.163110, Cucsa.163120, Cucsa.163280, Cucsa.163300, Cucsa.163310, Cucsa.163540, Cucsa.163590, Cucsa.163610, Cucsa.163650, Cucsa.163680,
Cucsa.163750, Cucsa.163760, Cucsa.163770, Cucsa.163790, Cucsa.163800, Cucsa.164240, Cucsa.164290, Cucsa.164370, Cucsa.164380, Cucsa.164580, Cucsa.164630, Cucsa.164660, Cucsa.164670, Cucsa.164720, Cucsa.164740, Cucsa.164880, Cucsa.164930, Cucsa.164980, Cucsa.164990, Cucsa.165000, Cucsa.165030, Cucsa.165050, Cucsa.165070, Cucsa.165100, Cucsa.165130,
Cucsa.165180, Cucsa.165200, Cucsa.165210, Cucsa.165230, Cucsa.165250, Cucsa.165310, Cucsa.165330, Cucsa.165340, Cucsa.165380, Cucsa.165400, Cucsa.165410, Cucsa.165430, Cucsa.165450, Cucsa.165530, Cucsa.165590, Cucsa.165630, Cucsa.165670, Cucsa.165690, Cucsa.165700, Cucsa.165730, Cucsa.165780, Cucsa.165790, Cucsa.165880, Cucsa.165940, Cucsa.165970,
Cucsa.165980, Cucsa.165990, Cucsa.166000, Cucsa.166010, Cucsa.166030, Cucsa.166080, Cucsa.166180, Cucsa.166230, Cucsa.166250, Cucsa.166260, Cucsa.166320, Cucsa.166340, Cucsa.166350, Cucsa.166370, Cucsa.166380, Cucsa.166480, Cucsa.166490, Cucsa.166710, Cucsa.166730, Cucsa.166740, Cucsa.166760, Cucsa.166780, Cucsa.166800, Cucsa.166850, Cucsa.166880,
Cucsa.166900, Cucsa.166940, Cucsa.167010, Cucsa.167030, Cucsa.167050, Cucsa.167090, Cucsa.167110, Cucsa.167120, Cucsa.167140, Cucsa.167170, Cucsa.167210, Cucsa.167220, Cucsa.167260, Cucsa.167300, Cucsa.167350, Cucsa.167390, Cucsa.167420, Cucsa.167440, Cucsa.167500, Cucsa.167520, Cucsa.167540, Cucsa.167550, Cucsa.167560, Cucsa.167580, Cucsa.167600,
Cucsa.168250, Cucsa.168260, Cucsa.168280, Cucsa.168290, Cucsa.168310, Cucsa.168320, Cucsa.168380, Cucsa.168400, Cucsa.169010, Cucsa.169020, Cucsa.169030, Cucsa.169040, Cucsa.169110, Cucsa.169160, Cucsa.169260, Cucsa.169270, Cucsa.169400, Cucsa.169460, Cucsa.169520, Cucsa.169580, Cucsa.169600, Cucsa.169620, Cucsa.169840, Cucsa.169860, Cucsa.169920,
Cucsa.169930, Cucsa.170010, Cucsa.170050, Cucsa.170100, Cucsa.170120, Cucsa.170140, Cucsa.170370, Cucsa.170670, Cucsa.170680, Cucsa.170700, Cucsa.170720, Cucsa.170800, Cucsa.170820, Cucsa.170830, Cucsa.170840, Cucsa.171650, Cucsa.171670, Cucsa.172110, Cucsa.172120, Cucsa.172150, Cucsa.172200, Cucsa.172230, Cucsa.172240, Cucsa.172400, Cucsa.172410,
Cucsa.172420, Cucsa.172430, Cucsa.172450, Cucsa.172470, Cucsa.172480, Cucsa.172680, Cucsa.172900, Cucsa.172910, Cucsa.172920, Cucsa.172970, Cucsa.172980, Cucsa.173420, Cucsa.173440, Cucsa.173470, Cucsa.173480, Cucsa.173550, Cucsa.173630, Cucsa.173670, Cucsa.174110, Cucsa.174130, Cucsa.174380, Cucsa.174390, Cucsa.174420, Cucsa.174440, Cucsa.174450,
Cucsa.174460, Cucsa.174470, Cucsa.174510, Cucsa.174570, Cucsa.174590, Cucsa.174600, Cucsa.174610, Cucsa.174630, Cucsa.174710, Cucsa.175250, Cucsa.175280, Cucsa.175290, Cucsa.175300, Cucsa.175330, Cucsa.175350, Cucsa.175360, Cucsa.175400, Cucsa.175440, Cucsa.175470, Cucsa.175500, Cucsa.175540, Cucsa.175580, Cucsa.175610, Cucsa.175660, Cucsa.175670,
Cucsa.175680, Cucsa.175700, Cucsa.175710, Cucsa.175720, Cucsa.175740, Cucsa.175770, Cucsa.175830, Cucsa.175840, Cucsa.175890, Cucsa.175940, Cucsa.175950, Cucsa.175960, Cucsa.175970, Cucsa.175980, Cucsa.175990, Cucsa.176000, Cucsa.176020, Cucsa.176030, Cucsa.176040, Cucsa.176060, Cucsa.176070, Cucsa.176110, Cucsa.176140, Cucsa.176150, Cucsa.176160,
Cucsa.176200, Cucsa.176210, Cucsa.176300, Cucsa.176350, Cucsa.176380, Cucsa.176400, Cucsa.176420, Cucsa.176450, Cucsa.176490, Cucsa.176500, Cucsa.176580, Cucsa.176590, Cucsa.176600, Cucsa.176670, Cucsa.176710, Cucsa.176730, Cucsa.176780, Cucsa.176810, Cucsa.176850, Cucsa.176860, Cucsa.176880, Cucsa.176900, Cucsa.176940, Cucsa.176950, Cucsa.176970,
Cucsa.177030, Cucsa.177060, Cucsa.177090, Cucsa.177190, Cucsa.177200, Cucsa.177220, Cucsa.177230, Cucsa.177320, Cucsa.177340, Cucsa.177370, Cucsa.177500, Cucsa.177510, Cucsa.177520, Cucsa.177560, Cucsa.177660, Cucsa.177680, Cucsa.177890, Cucsa.178090, Cucsa.178100, Cucsa.178120, Cucsa.178130, Cucsa.178140, Cucsa.178150, Cucsa.178160, Cucsa.178170,
Cucsa.178180, Cucsa.178230, Cucsa.178300, Cucsa.178330, Cucsa.178350, Cucsa.178360, Cucsa.178400, Cucsa.178410, Cucsa.178420, Cucsa.178450, Cucsa.178470, Cucsa.178500, Cucsa.178520, Cucsa.178540, Cucsa.178560, Cucsa.178570, Cucsa.178580, Cucsa.178690, Cucsa.178710, Cucsa.178750, Cucsa.178860, Cucsa.178880, Cucsa.179240, Cucsa.179650, Cucsa.179680,
Cucsa.179690, Cucsa.179730, Cucsa.179740, Cucsa.179770, Cucsa.179790, Cucsa.179910, Cucsa.179940, Cucsa.179960, Cucsa.179970, Cucsa.180080, Cucsa.180120, Cucsa.180130, Cucsa.180150, Cucsa.180160, Cucsa.180180, Cucsa.180190, Cucsa.180200, Cucsa.180210, Cucsa.180440, Cucsa.180470, Cucsa.180500, Cucsa.180540, Cucsa.180550, Cucsa.180630, Cucsa.180720,
Cucsa.180730, Cucsa.181000, Cucsa.181020, Cucsa.181050, Cucsa.181170, Cucsa.181200, Cucsa.181220, Cucsa.181440, Cucsa.181450, Cucsa.181700, Cucsa.181720, Cucsa.181730, Cucsa.181800, Cucsa.181810, Cucsa.181830, Cucsa.181890, Cucsa.181910, Cucsa.181970, Cucsa.181990, Cucsa.182060, Cucsa.182140, Cucsa.182150, Cucsa.182170, Cucsa.182200, Cucsa.182620,
Cucsa.182680, Cucsa.183290, Cucsa.183360, Cucsa.183380, Cucsa.183400, Cucsa.183410, Cucsa.184290, Cucsa.184340, Cucsa.184360, Cucsa.184370, Cucsa.184400, Cucsa.184510, Cucsa.184580, Cucsa.184610, Cucsa.184620, Cucsa.184680, Cucsa.184700, Cucsa.184720, Cucsa.184740, Cucsa.184800, Cucsa.184820, Cucsa.184860, Cucsa.184870, Cucsa.184880, Cucsa.184910,
Cucsa.184950, Cucsa.184960, Cucsa.184990, Cucsa.185000, Cucsa.185010, Cucsa.185030, Cucsa.185070, Cucsa.185090, Cucsa.185100, Cucsa.185110, Cucsa.185120, Cucsa.185140, Cucsa.185180, Cucsa.185220, Cucsa.185230, Cucsa.185300, Cucsa.185350, Cucsa.185390, Cucsa.185430, Cucsa.185460, Cucsa.185490, Cucsa.185520, Cucsa.185550, Cucsa.185580, Cucsa.185600,
Cucsa.185610, Cucsa.185620, Cucsa.185690, Cucsa.185700, Cucsa.185760, Cucsa.185830, Cucsa.185840, Cucsa.185850, Cucsa.185880, Cucsa.185890, Cucsa.185900, Cucsa.185930, Cucsa.186180, Cucsa.186200, Cucsa.186410, Cucsa.187010, Cucsa.187210, Cucsa.187470, Cucsa.187490, Cucsa.187500, Cucsa.187510, Cucsa.188130, Cucsa.188140, Cucsa.188180, Cucsa.188400,
Cucsa.188610, Cucsa.188640, Cucsa.188650, Cucsa.188690, Cucsa.188700, Cucsa.188900, Cucsa.189100, Cucsa.189330, Cucsa.189370, Cucsa.189450, Cucsa.189460, Cucsa.189470, Cucsa.189500, Cucsa.189520, Cucsa.189540, Cucsa.189550, Cucsa.189560, Cucsa.189580, Cucsa.190400, Cucsa.190600, Cucsa.190800, Cucsa.191410, Cucsa.191640, Cucsa.191660, Cucsa.192100,
Cucsa.192110, Cucsa.192130, Cucsa.192150, Cucsa.192190, Cucsa.192270, Cucsa.192280, Cucsa.192290, Cucsa.192340, Cucsa.192400, Cucsa.192440, Cucsa.192470, Cucsa.192520, Cucsa.192540, Cucsa.192570, Cucsa.192580, Cucsa.192590, Cucsa.192640, Cucsa.192660, Cucsa.192690, Cucsa.192700, Cucsa.192720, Cucsa.192740, Cucsa.192940, Cucsa.193020, Cucsa.193100,
Cucsa.193110, Cucsa.193130, Cucsa.193200, Cucsa.193210, Cucsa.193230, Cucsa.193250, Cucsa.193290, Cucsa.193340, Cucsa.193440, Cucsa.193460, Cucsa.193860, Cucsa.193890, Cucsa.193930, Cucsa.193950, Cucsa.193960, Cucsa.194050, Cucsa.194100, Cucsa.194120, Cucsa.194210, Cucsa.194250, Cucsa.194260, Cucsa.194270, Cucsa.194300, Cucsa.194310, Cucsa.194330,
Cucsa.194340, Cucsa.194390, Cucsa.194400, Cucsa.194800, Cucsa.195020, Cucsa.195050, Cucsa.195070, Cucsa.195080, Cucsa.195130, Cucsa.195180, Cucsa.195200, Cucsa.195210, Cucsa.195630, Cucsa.195640, Cucsa.195660, Cucsa.195670, Cucsa.195700, Cucsa.195750, Cucsa.195780, Cucsa.195790, Cucsa.195800, Cucsa.196270, Cucsa.196280, Cucsa.196340, Cucsa.196440,
Cucsa.196450, Cucsa.196460, Cucsa.196520, Cucsa.196540, Cucsa.196550, Cucsa.196650, Cucsa.196660, Cucsa.196670, Cucsa.196690, Cucsa.196720, Cucsa.196760, Cucsa.196820, Cucsa.196900, Cucsa.196960, Cucsa.196980, Cucsa.196990, Cucsa.197030, Cucsa.197070, Cucsa.197080, Cucsa.197090, Cucsa.197130, Cucsa.197200, Cucsa.197240, Cucsa.197250, Cucsa.197260,
Cucsa.197300, Cucsa.197330, Cucsa.197340, Cucsa.197350, Cucsa.197380, Cucsa.197390, Cucsa.197420, Cucsa.197430, Cucsa.197450, Cucsa.197460, Cucsa.197480, Cucsa.197490, Cucsa.197550, Cucsa.197590, Cucsa.197610, Cucsa.197630, Cucsa.197650, Cucsa.197670, Cucsa.197710, Cucsa.197790, Cucsa.197820, Cucsa.197830, Cucsa.197870, Cucsa.197900, Cucsa.197910,
Cucsa.197920, Cucsa.197930, Cucsa.198040, Cucsa.198090, Cucsa.198130, Cucsa.198260, Cucsa.198280, Cucsa.198310, Cucsa.198350, Cucsa.198510, Cucsa.198530, Cucsa.198550, Cucsa.198570, Cucsa.198600, Cucsa.198630, Cucsa.198670, Cucsa.198690, Cucsa.198810, Cucsa.198840, Cucsa.198860, Cucsa.198900, Cucsa.198920, Cucsa.198980, Cucsa.199050, Cucsa.199060,
Cucsa.199070, Cucsa.199080, Cucsa.199100, Cucsa.199110, Cucsa.199720, Cucsa.199850, Cucsa.199870, Cucsa.199880, Cucsa.199910, Cucsa.199940, Cucsa.199990, Cucsa.200030, Cucsa.200040, Cucsa.200060, Cucsa.200080, Cucsa.200090, Cucsa.200110, Cucsa.200180, Cucsa.200190, Cucsa.200200, Cucsa.200260, Cucsa.200310, Cucsa.200430, Cucsa.200440, Cucsa.200460,
Cucsa.200860, Cucsa.201080, Cucsa.201130, Cucsa.201140, Cucsa.201160, Cucsa.201200, Cucsa.201210, Cucsa.201240, Cucsa.201270, Cucsa.201330, Cucsa.201360, Cucsa.201380, Cucsa.201400, Cucsa.201460, Cucsa.201510, Cucsa.201710, Cucsa.201720, Cucsa.201740, Cucsa.201770, Cucsa.201820, Cucsa.201830, Cucsa.201850, Cucsa.201950, Cucsa.201960, Cucsa.201970,
Cucsa.201980, Cucsa.202000, Cucsa.202020, Cucsa.202040, Cucsa.202050, Cucsa.202130, Cucsa.202140, Cucsa.202150, Cucsa.202160, Cucsa.202180, Cucsa.202200, Cucsa.202290, Cucsa.202310, Cucsa.202330, Cucsa.202350, Cucsa.202360, Cucsa.202370, Cucsa.202380, Cucsa.202440, Cucsa.202470, Cucsa.202790, Cucsa.203190, Cucsa.204430, Cucsa.204630, Cucsa.204830,
Cucsa.204880, Cucsa.204900, Cucsa.204920, Cucsa.204930, Cucsa.204960, Cucsa.204990, Cucsa.205010, Cucsa.205060, Cucsa.205070, Cucsa.205080, Cucsa.205090, Cucsa.205110, Cucsa.205120, Cucsa.205140, Cucsa.205190, Cucsa.205200, Cucsa.205210, Cucsa.205230, Cucsa.205240, Cucsa.205250, Cucsa.205260, Cucsa.205320, Cucsa.205350, Cucsa.205380, Cucsa.205520,
Cucsa.205630, Cucsa.205670, Cucsa.205780, Cucsa.206000, Cucsa.206400, Cucsa.206600, Cucsa.206800, Cucsa.206810, Cucsa.206860, Cucsa.206920, Cucsa.206960, Cucsa.207030, Cucsa.207240, Cucsa.207280, Cucsa.207290, Cucsa.207370, Cucsa.207400, Cucsa.207410, Cucsa.207450, Cucsa.207460, Cucsa.207470, Cucsa.207480, Cucsa.207490, Cucsa.207520, Cucsa.207540,
Cucsa.207580, Cucsa.207590, Cucsa.207620, Cucsa.207650, Cucsa.207660, Cucsa.207700, Cucsa.207720, Cucsa.207930, Cucsa.208130, Cucsa.209130, Cucsa.209360, Cucsa.209570, Cucsa.210180, Cucsa.210990, Cucsa.211000, Cucsa.211800, Cucsa.212000, Cucsa.212270, Cucsa.212310, Cucsa.212340, Cucsa.212400, Cucsa.212430, Cucsa.212450, Cucsa.212480, Cucsa.212560,
Cucsa.212680, Cucsa.212700, Cucsa.212720, Cucsa.212730, Cucsa.212780, Cucsa.212920, Cucsa.212940, Cucsa.212950, Cucsa.213010, Cucsa.213020, Cucsa.213040, Cucsa.213050, Cucsa.213080, Cucsa.213090, Cucsa.213100, Cucsa.213130, Cucsa.213140, Cucsa.213150, Cucsa.213230, Cucsa.213240, Cucsa.213260, Cucsa.213290, Cucsa.213350, Cucsa.213370, Cucsa.213400,
Cucsa.213420, Cucsa.213430, Cucsa.213440, Cucsa.213510, Cucsa.213540, Cucsa.213570, Cucsa.213600, Cucsa.213610, Cucsa.213680, Cucsa.213700, Cucsa.213720, Cucsa.213780, Cucsa.213790, Cucsa.213820, Cucsa.213830, Cucsa.213840, Cucsa.213850, Cucsa.213860, Cucsa.215300, Cucsa.215330, Cucsa.216730, Cucsa.217750, Cucsa.217770, Cucsa.217790, Cucsa.217800,
Cucsa.217820, Cucsa.217840, Cucsa.217920, Cucsa.217940, Cucsa.217960, Cucsa.218150, Cucsa.218160, Cucsa.218190, Cucsa.218200, Cucsa.218250, Cucsa.218300, Cucsa.218310, Cucsa.218380, Cucsa.218440, Cucsa.218450, Cucsa.218480, Cucsa.218620, Cucsa.218630, Cucsa.218650, Cucsa.218720, Cucsa.218740, Cucsa.218780, Cucsa.218790, Cucsa.218830, Cucsa.218840,
Cucsa.218850, Cucsa.218860, Cucsa.218950, Cucsa.218970, Cucsa.219000, Cucsa.219070, Cucsa.219080, Cucsa.219090, Cucsa.219110, Cucsa.219170, Cucsa.219190, Cucsa.219210, Cucsa.219220, Cucsa.219270, Cucsa.219280, Cucsa.219320, Cucsa.219330, Cucsa.219340, Cucsa.219420, Cucsa.219430, Cucsa.219440, Cucsa.219480, Cucsa.219490, Cucsa.219530, Cucsa.219560,
Cucsa.219600, Cucsa.219620, Cucsa.219640, Cucsa.219720, Cucsa.219760, Cucsa.219780, Cucsa.219820, Cucsa.219840, Cucsa.219850, Cucsa.219870, Cucsa.219890, Cucsa.219900, Cucsa.219910, Cucsa.219940, Cucsa.219950, Cucsa.219970, Cucsa.220010, Cucsa.220030, Cucsa.220050, Cucsa.220060, Cucsa.220070, Cucsa.220080, Cucsa.220090, Cucsa.220150, Cucsa.220200,
Cucsa.220240, Cucsa.220290, Cucsa.220300, Cucsa.220580, Cucsa.221780, Cucsa.221820, Cucsa.226870, Cucsa.226910, Cucsa.227400, Cucsa.228010, Cucsa.228020, Cucsa.228080, Cucsa.228100, Cucsa.228210, Cucsa.228220, Cucsa.228330, Cucsa.228370, Cucsa.228410, Cucsa.228450, Cucsa.228470, Cucsa.228490, Cucsa.228760, Cucsa.228810, Cucsa.229230, Cucsa.229250,
Cucsa.229270, Cucsa.229470, Cucsa.230510, Cucsa.230520, Cucsa.231800, Cucsa.231840, Cucsa.231950, Cucsa.231980, Cucsa.231990, Cucsa.232060, Cucsa.232070, Cucsa.232110, Cucsa.232150, Cucsa.232240, Cucsa.232250, Cucsa.232270, Cucsa.232310, Cucsa.232330, Cucsa.232360, Cucsa.232370, Cucsa.232380, Cucsa.232390, Cucsa.232400, Cucsa.232430, Cucsa.232450,
Cucsa.232460, Cucsa.232480, Cucsa.232510, Cucsa.232530, Cucsa.232590, Cucsa.232630, Cucsa.232640, Cucsa.232750, Cucsa.232840, Cucsa.232850, Cucsa.232930, Cucsa.233360, Cucsa.233820, Cucsa.233830, Cucsa.234060, Cucsa.234070, Cucsa.234090, Cucsa.234100, Cucsa.234130, Cucsa.234140, Cucsa.234170, Cucsa.234180, Cucsa.234240, Cucsa.234250, Cucsa.234260,
Cucsa.234310, Cucsa.234350, Cucsa.234370, Cucsa.234380, Cucsa.234390, Cucsa.234590, Cucsa.235510, Cucsa.235550, Cucsa.235560, Cucsa.235650, Cucsa.235660, Cucsa.235680, Cucsa.235700, Cucsa.235710, Cucsa.235740, Cucsa.235770, Cucsa.235810, Cucsa.235820, Cucsa.236480, Cucsa.236490, Cucsa.236550, Cucsa.236600, Cucsa.236610, Cucsa.236670, Cucsa.236950,
Cucsa.236980, Cucsa.236990, Cucsa.237150, Cucsa.237170, Cucsa.237190, Cucsa.237200, Cucsa.237220, Cucsa.237240, Cucsa.237250, Cucsa.237280, Cucsa.237320, Cucsa.237350, Cucsa.237410, Cucsa.237440, Cucsa.237450, Cucsa.237560, Cucsa.237600, Cucsa.237610, Cucsa.237630, Cucsa.237770, Cucsa.237790, Cucsa.237810, Cucsa.237930, Cucsa.237980, Cucsa.237990,
Cucsa.238010, Cucsa.238060, Cucsa.238110, Cucsa.238150, Cucsa.238180, Cucsa.238190, Cucsa.238240, Cucsa.238250, Cucsa.238290, Cucsa.238370, Cucsa.238490, Cucsa.238530, Cucsa.238560, Cucsa.239200, Cucsa.239230, Cucsa.239250, Cucsa.239340, Cucsa.239350, Cucsa.239360, Cucsa.239410, Cucsa.239430, Cucsa.239470, Cucsa.239500, Cucsa.239540, Cucsa.239600,
Cucsa.239630, Cucsa.239650, Cucsa.239680, Cucsa.239690, Cucsa.239740, Cucsa.239800, Cucsa.239820, Cucsa.239890, Cucsa.239910, Cucsa.239950, Cucsa.240200, Cucsa.240210, Cucsa.240220, Cucsa.240250, Cucsa.240280, Cucsa.240320, Cucsa.240420, Cucsa.240430, Cucsa.240460, Cucsa.240480, Cucsa.240570, Cucsa.240650, Cucsa.240660, Cucsa.240670, Cucsa.240680,
Cucsa.240700, Cucsa.240710, Cucsa.240730, Cucsa.240750, Cucsa.240760, Cucsa.240770, Cucsa.240780, Cucsa.240800, Cucsa.240830, Cucsa.240850, Cucsa.240920, Cucsa.240940, Cucsa.240980, Cucsa.241030, Cucsa.241080, Cucsa.241200, Cucsa.241210, Cucsa.241240, Cucsa.241290, Cucsa.241400, Cucsa.241440, Cucsa.241460, Cucsa.241470, Cucsa.241510, Cucsa.241520,
Cucsa.241590, Cucsa.241620, Cucsa.241640, Cucsa.241650, Cucsa.241660, Cucsa.241670, Cucsa.241720, Cucsa.241730, Cucsa.241760, Cucsa.241880, Cucsa.241890, Cucsa.241970, Cucsa.241980, Cucsa.241990, Cucsa.242040, Cucsa.242050, Cucsa.242060, Cucsa.242120, Cucsa.242130, Cucsa.242160, Cucsa.242210, Cucsa.242220, Cucsa.242250, Cucsa.242310, Cucsa.242390,
Cucsa.242430, Cucsa.242450, Cucsa.242470, Cucsa.242490, Cucsa.242500, Cucsa.242560, Cucsa.242570, Cucsa.242620, Cucsa.242630, Cucsa.242650, Cucsa.242660, Cucsa.242670, Cucsa.242710, Cucsa.242720, Cucsa.242740, Cucsa.242750, Cucsa.242760, Cucsa.242790, Cucsa.242800, Cucsa.242810, Cucsa.242870, Cucsa.242900, Cucsa.242910, Cucsa.242940, Cucsa.242970,
Cucsa.242980, Cucsa.243590, Cucsa.244190, Cucsa.244200, Cucsa.244220, Cucsa.244250, Cucsa.244260, Cucsa.244270, Cucsa.244290, Cucsa.244430, Cucsa.244440, Cucsa.244450, Cucsa.244460, Cucsa.244490, Cucsa.244500, Cucsa.244510, Cucsa.244590, Cucsa.244620, Cucsa.244630, Cucsa.244650, Cucsa.244660, Cucsa.244700, Cucsa.245350, Cucsa.245360, Cucsa.245370,
Cucsa.245410, Cucsa.245450, Cucsa.245460, Cucsa.245470, Cucsa.245520, Cucsa.245600, Cucsa.245650, Cucsa.245720, Cucsa.245800, Cucsa.245930, Cucsa.246980, Cucsa.247040, Cucsa.247060, Cucsa.247080, Cucsa.247730, Cucsa.247770, Cucsa.247820, Cucsa.247830, Cucsa.247850, Cucsa.247880, Cucsa.248080, Cucsa.248320, Cucsa.248330, Cucsa.248390, Cucsa.248410,
Cucsa.248470, Cucsa.248550, Cucsa.248560, Cucsa.248590, Cucsa.248820, Cucsa.248830, Cucsa.248850, Cucsa.248860, Cucsa.248870, Cucsa.248890, Cucsa.248900, Cucsa.248960, Cucsa.248970, Cucsa.249000, Cucsa.249070, Cucsa.249290, Cucsa.249300, Cucsa.249310, Cucsa.249320, Cucsa.249350, Cucsa.249380, Cucsa.249400, Cucsa.249410, Cucsa.249420, Cucsa.249630,
Cucsa.249660, Cucsa.249870, Cucsa.249900, Cucsa.249910, Cucsa.249930, Cucsa.249950, Cucsa.249970, Cucsa.249980, Cucsa.250000, Cucsa.250010, Cucsa.250050, Cucsa.250090, Cucsa.250100, Cucsa.250120, Cucsa.250140, Cucsa.250150, Cucsa.250160, Cucsa.250190, Cucsa.250230, Cucsa.250240, Cucsa.250310, Cucsa.250380, Cucsa.250410, Cucsa.250450, Cucsa.250500,
Cucsa.250530, Cucsa.250570, Cucsa.250590, Cucsa.250600, Cucsa.250640, Cucsa.250870, Cucsa.250880, Cucsa.250940, Cucsa.250980, Cucsa.250990, Cucsa.251000, Cucsa.251040, Cucsa.251050, Cucsa.251080, Cucsa.251170, Cucsa.251220, Cucsa.251230, Cucsa.251250, Cucsa.251330, Cucsa.251400, Cucsa.251420, Cucsa.251470, Cucsa.251480, Cucsa.251490, Cucsa.251530,
Cucsa.251600, Cucsa.251630, Cucsa.251640, Cucsa.251690, Cucsa.251730, Cucsa.251750, Cucsa.251770, Cucsa.251820, Cucsa.251830, Cucsa.251860, Cucsa.251880, Cucsa.251890, Cucsa.251900, Cucsa.251910, Cucsa.251950, Cucsa.251990, Cucsa.252000, Cucsa.252030, Cucsa.252090, Cucsa.252120, Cucsa.252170, Cucsa.252180, Cucsa.252300, Cucsa.252340, Cucsa.252400,
Cucsa.252430, Cucsa.252440, Cucsa.252480, Cucsa.252510, Cucsa.252550, Cucsa.252580, Cucsa.252630, Cucsa.252660, Cucsa.252730, Cucsa.252740, Cucsa.252750, Cucsa.252760, Cucsa.252770, Cucsa.252780, Cucsa.252790, Cucsa.252800, Cucsa.252920, Cucsa.252940, Cucsa.252960, Cucsa.252980, Cucsa.253000, Cucsa.253010, Cucsa.253100, Cucsa.253110, Cucsa.253150,
Cucsa.253170, Cucsa.253180, Cucsa.253200, Cucsa.253230, Cucsa.253270, Cucsa.253320, Cucsa.253350, Cucsa.253380, Cucsa.253430, Cucsa.253440, Cucsa.253450, Cucsa.253460, Cucsa.253480, Cucsa.253520, Cucsa.253540, Cucsa.253570, Cucsa.253580, Cucsa.253600, Cucsa.253620, Cucsa.253700, Cucsa.253720, Cucsa.253730, Cucsa.253790, Cucsa.253840, Cucsa.253860,
Cucsa.253890, Cucsa.253970, Cucsa.254000, Cucsa.254010, Cucsa.254030, Cucsa.254060, Cucsa.254080, Cucsa.254120, Cucsa.254130, Cucsa.254160, Cucsa.254170, Cucsa.254320, Cucsa.254330, Cucsa.254420, Cucsa.254470, Cucsa.254540, Cucsa.254590, Cucsa.254600, Cucsa.254620, Cucsa.254630, Cucsa.254700, Cucsa.254710, Cucsa.254730, Cucsa.254760, Cucsa.254780,
Cucsa.254820, Cucsa.254830, Cucsa.254840, Cucsa.254850, Cucsa.254880, Cucsa.254920, Cucsa.254940, Cucsa.254960, Cucsa.254980, Cucsa.255020, Cucsa.255030, Cucsa.255040, Cucsa.255080, Cucsa.255090, Cucsa.255120, Cucsa.255130, Cucsa.255140, Cucsa.255160, Cucsa.255300, Cucsa.255310, Cucsa.255400, Cucsa.255410, Cucsa.255440, Cucsa.255480, Cucsa.255560,
Cucsa.255580, Cucsa.255590, Cucsa.255600, Cucsa.255620, Cucsa.255650, Cucsa.255680, Cucsa.255710, Cucsa.255730, Cucsa.255760, Cucsa.255790, Cucsa.255830, Cucsa.255850, Cucsa.255910, Cucsa.255940, Cucsa.255970, Cucsa.255980, Cucsa.256160, Cucsa.256180, Cucsa.256240, Cucsa.256250, Cucsa.256260, Cucsa.256270, Cucsa.256310, Cucsa.256360, Cucsa.256400,
Cucsa.256460, Cucsa.256600, Cucsa.256640, Cucsa.256650, Cucsa.256680, Cucsa.256710, Cucsa.256740, Cucsa.256790, Cucsa.256820, Cucsa.256900, Cucsa.256910, Cucsa.257020, Cucsa.257060, Cucsa.257100, Cucsa.257120, Cucsa.257150, Cucsa.257160, Cucsa.257230, Cucsa.257240, Cucsa.257250, Cucsa.257260, Cucsa.257300, Cucsa.257370, Cucsa.257380, Cucsa.257400
